Organism: Rhodococcus spelaei. Proteins placed by automatic annotation (unreviewed entries).

Sub-pathway: L-tryptophan from chorismate
Step 1 of 5: anthranilate synthase (EC 4.1.3.27). Genes: trpE (FK531_21355, A0A541AZF8)
  chorismate + L-glutamine = anthranilate + pyruvate + L-glutamate + H(+) [RHEA:21732]
Step 2 of 5: anthranilate phosphoribosyltransferase (EC 2.4.2.18). Genes: trpD (FK531_08755, A0A541BMM4)
  N-(5-phospho-beta-D-ribosyl)anthranilate + diphosphate = 5-phospho-alpha-D-ribose 1-diphosphate + anthranilate [RHEA:11768]
Step 3 of 5: phosphoribosylanthranilate isomerase (EC 5.3.1.24). Genes: trpF (FK531_11150, A0A541BAN7)
  N-(5-phospho-beta-D-ribosyl)anthranilate = 1-(2-carboxyphenylamino)-1-deoxy-D-ribulose 5-phosphate [RHEA:21540]
Step 4 of 5: indole-3-glycerol-phosphate synthase (EC 4.1.1.48). Genes: trpC (FK531_21365, A0A541AZD9)
  1-(2-carboxyphenylamino)-1-deoxy-D-ribulose 5-phosphate + H(+) = (1S,2R)-1-C-(indol-3-yl)glycerol 3-phosphate + CO2 + H2O [RHEA:23476]
Step 5 of 5: tryptophan synthase (EC 4.2.1.20). Genes: trpA (FK531_21375, A0A541AZC9), trpB (FK531_21370, A0A541AZD2), trpB (FK531_21105, A0A541AZV0)
  (1S,2R)-1-C-(indol-3-yl)glycerol 3-phosphate + L-serine = D-glyceraldehyde 3-phosphate + L-tryptophan + H2O [RHEA:10532]

Pathway: L-tryptophan biosynthesis (amino-acid biosynthesis) in Rhodococcus spelaei.
